# Phosphonate and phosphinate metabolism - Turicibacter bilis
KEGG pathway tbb00440
Organism: Turicibacter bilis (Prokaryotes > Bacteria > other Bacillota > Turicibacter)
Genes are placed on KEGG's reference pathway by orthology. The organism may not use every step.
Class: Metabolism > Metabolism of other amino acids

Natural products containing carbon-phosphorous bonds, so-called C-P compounds, are derivatives of phosphonate and phosphinate with substitution of alkyl group for hydrogen of phosphorus-hydrogen bonds. C-P compounds have been found in many organisms, but only protists and bacteria, mostly Actinobacteria, have biosynthetic capacity. A common reaction in the biosynthetic pathway is C-P bond forming reaction from phosphoenolpyruvate (PEP) to phosphonopyruvate (PnPy) catalyzed by PEP phosphomutase. 2-Aminoethylphosphonate (AEP) is the most abundant C-P compound in the natural world. AEP derivatives include phosphonoprotein, phosphonoglycan, and phosphonolipid. Other known C-P compounds are bioactive substances used in medicine (antibiotics) and agriculture (herbicide) such as fosfomycin, FR-33289, rhizocticin, and bialaphos.

## Reactions
  alpha-D-Ribose 1,2-cyclic phosphate 5-phosphate => D-Ribose 2,5-bisphosphate. alpha-D-Ribose 1,2-cyclic phosphate 5-phosphate + H2O <=> D-Ribose 2,5-bisphosphate (R10972, EC 3.1.4.57). Catalysed by phosphoribosyl 1,2-cyclic phosphate 1,2-diphosphodiesterase: J0J69_00205.
  D-Ribose 2,5-bisphosphate => D-Ribose 5-phosphate. D-Ribose 2,5-bisphosphate + H2O <=> D-Ribose 5-phosphate + Orthophosphate (R10973, EC 3.1.4.57). Catalysed by phosphoribosyl 1,2-cyclic phosphate 1,2-diphosphodiesterase: J0J69_00205.

## Compounds on the reference map, across all species
Pyruvate; Acetate; Glycine; Formate; Phosphoenolpyruvate; Acetaldehyde; D-Ribose 5-phosphate; D-Ribose 1,5-bisphosphate; Methane; 3-Phosphonopyruvate; Phosphonoacetaldehyde; 2-Aminoethylphosphonate; L-Phosphinothricin; 2-Amino-3-phosphonopropanoate; CMP-2-aminoethylphosphonate; CMP-N-trimethyl-2-aminoethylphosphonate; Diacylglyceryl-2-aminoethylphosphonate; Diacylglyceryl-N-trimethyl-2-aminoethylphosphonate; Lipophosphonoglycan; (2-Amino-1-hydroxyethyl)phosphonate; N-Monomethyl-2-aminoethylphosphonate; N-Dimethyl-2-aminoethylphosphonate; Ceramide 2-aminoethylphosphonate; Phosphonoacetate; Ciliatocholate; 1-Carboxyvinyl carboxyphosphonate; 3-(Hydrohydroxyphosphoryl)pyruvate; 2-Hydroxyethylphosphonate; Hydroxymethylphosphonate; Phosphonoformate; Bialaphos; N-Trimethyl-2-aminoethylphosphonate; Rhizocticin B; 2-Oxo-4-phosphonobutanoate; FR 900098; Formylphosphonate; Rhizocticin A; Phosphonoformyl-CMP; 2-Phosphinomethylmalate; Deamino-alpha-keto-demethylphosphinothricin; N-Acetyldemethylphosphinothricin; N-Acetyldemethylphosphinothricin tripeptide; N-Acetylbialaphos; N-Acetylphosphinothricin; Rhizocticin C; Rhizocticin D; Demethylphosphinothricin; Methylphosphonate; alpha-D-Ribose 1-methylphosphonate 5-triphosphate; alpha-D-Ribose 1-methylphosphonate 5-phosphate; alpha-D-Ribose 1,2-cyclic phosphate 5-phosphate; D-Ribose 2,5-bisphosphate; 3-Phosphinomethylmalate; 2-Acetamidoethylphosphonate; N-Ethylacetamide; (R)-2-(Phosphonomethyl)malate; (1R)-(2-Amino-1-hydroxyethyl)phosphonate

## Related pathways
  Glycolysis / Gluconeogenesis; Pentose phosphate pathway; Glycine, serine and threonine metabolism
